Pathway: Valine, leucine and isoleucine biosynthesis - Fervidobacterium ngatamarikiense
KEGG pathway fng00290
Organism: Fervidobacterium ngatamarikiense (Prokaryotes > Bacteria > Thermotogota > Fervidobacterium)
The steps and any description are KEGG's general ones. This genome's genes are matched to them by orthology.
Only part of this genome's gene assignments is listed here.
Class: Metabolism > Amino acid metabolism

Reactions:
  3-Methyl-2-oxobutanoic acid => L-Valine. L-Valine + 2-Oxoglutarate <=> 3-Methyl-2-oxobutanoic acid + L-Glutamate (R01214, EC 2.6.1.42). Catalysed by branched-chain amino acid aminotransferase: JM64_08295.
  (S)-3-Methyl-2-oxopentanoic acid => L-Isoleucine. L-Isoleucine + 2-Oxoglutarate <=> (S)-3-Methyl-2-oxopentanoic acid + L-Glutamate (R02199, EC 2.6.1.42). Catalysed by branched-chain amino acid aminotransferase: JM64_08295.
  L-Leucine <=> 4-Methyl-2-oxopentanoate. L-Leucine + 2-Oxoglutarate <=> 4-Methyl-2-oxopentanoate + L-Glutamate (R01090, EC 2.6.1.42). Catalysed by branched-chain amino acid aminotransferase: JM64_08295.
